Organism: Suricata suricatta. Proteins placed by automatic annotation (unreviewed entries).

Sub-pathway: L-serine from 3-phospho-D-glycerate
Step 1 of 3: phosphoglycerate dehydrogenase (EC 1.1.1.95). Genes: PHGDH (A0A673UDF7)
  (2R)-3-phosphoglycerate + NAD(+) = 3-phosphooxypyruvate + NADH + H(+) [RHEA:12641]
Step 2 of 3: phosphoserine transaminase (EC 2.6.1.52). Genes: LOC115276470 (A0A673UAY3)
  O-phospho-L-serine + 2-oxoglutarate = 3-phosphooxypyruvate + L-glutamate [RHEA:14329]
Step 3 of 3: phosphoserine phosphatase (EC 3.1.3.3). Genes: PSPH (A0A673V1V8)
  O-phospho-L-serine + H2O = L-serine + phosphate [RHEA:21208]
  O-phospho-D-serine + H2O = D-serine + phosphate [RHEA:24873]
Step 3 of 3: phosphoserine phosphatase (EC 3.1.3.3). Genes: PSPH (A0A673V251)
  O-phospho-D-serine + H2O = D-serine + phosphate [RHEA:24873]
  O-phospho-L-serine + H2O = L-serine + phosphate [RHEA:21208]

Pathway: L-serine biosynthesis (amino-acid biosynthesis) in Suricata suricatta.
